One subsystem of EMBL GEMs Oenococcus kitaharae DSM 17330, a genome-scale metabolic model of Oenococcus kitaharae DSM 17330: 10 reactions and 11 genes.
The model file names no subsystems; reactions are grouped by the subsystem or pathway that their identifiers have in BiGG, VMH, KEGG or MetaCyc, so a group may be only a fragment of its pathway.

- ATP + Alpha-D-Ribose 5-phosphate ⇌ AMP + H+ + 5-Phospho-alpha-D-ribose 1-diphosphate in the cytosol. Phosphoribosylpyrophosphate synthetase (EC 2.7.6.1), encoded by OKIT_RS01675.
- ATP + 5-Phospho-alpha-D-ribose 1-diphosphate → Diphosphate + 1-(5-Phosphoribosyl)-ATP in the cytosol. ATP phosphoribosyltransferase (EC 2.4.2.17), encoded by hisG.
- H2O + 1-(5-Phosphoribosyl)-ATP → H+ + Diphosphate + 1-(5-Phosphoribosyl)-AMP in the cytosol. Phosphoribosyl-ATP pyrophosphatase (EC 3.6.1.31), encoded by hisE or hisI.
- H2O + 1-(5-Phosphoribosyl)-AMP → 1-(5-Phosphoribosyl)-5-[(5-phosphoribosylamino)methylideneamino]imidazole-4-carboxamide in the cytosol. Phosphoribosyl-AMP cyclohydrolase (EC 3.5.4.19), encoded by hisI.
- 1-(5-Phosphoribosyl)-5-[(5-phosphoribosylamino)methylideneamino]imidazole-4-carboxamide ⇌ 5-[(5-phospho-1-deoxyribulos-1-ylamino)methylideneamino]-1-(5-phosphoribosyl)imidazole-4-carboxamide in the cytosol. 1-(5-phosphoribosyl)-5-[(5-phosphoribosylamino)methylideneamino)imidazole-4-carboxamide isomerase (EC 5.3.1.16), encoded by hisA.
- L-Glutamine + 5-[(5-phospho-1-deoxyribulos-1-ylamino)methylideneamino]-1-(5-phosphoribosyl)imidazole-4-carboxamide → 5-Amino-1-(5-Phospho-D-ribosyl)imidazole-4-carboxamide + D-erythro-1-(Imidazol-4-yl)glycerol 3-phosphate + L-Glutamate + H+ in the cytosol. Imidazole-glycerol-3-phosphate synthase (EC 4.1.3.-), encoded by hisF or (hisF and hisH).
- D-erythro-1-(Imidazol-4-yl)glycerol 3-phosphate → H2O + 3-(Imidazol-4-yl)-2-oxopropyl phosphate in the cytosol. Imidazoleglycerol-phosphate dehydratase (EC 4.2.1.19), encoded by hisB.
- L-Glutamate + 3-(Imidazol-4-yl)-2-oxopropyl phosphate → 2-Oxoglutarate + L-Histidinol phosphate in the cytosol. Histidinol-phosphate transaminase (EC 2.6.1.9), encoded by hisC.
- H2O + L-Histidinol phosphate → L-Histidinol + Phosphate in the cytosol. Histidinol-phosphatase (EC 3.1.3.15), encoded by hisJ.
- H2O + L-Histidinol + 2 Nicotinamide adenine dinucleotide → 3 H+ + L-Histidine + 2 Nicotinamide adenine dinucleotide - reduced in the cytosol. Histidinol dehydrogenase (EC 1.1.1.23), encoded by hisD.

Subsystem: Histidine metabolism